RNA processing > pre-mRNA splicing > U2-type-intron-specific major spliceosome > U4/U6 U5 small nuclear ribonucleoprotein particle (snRNP) > protein factor (PRPF3)
Micromonas commoda, MapMan bin assignment (PLAZA 5.0)

Identifier: 16.2.1.5.3
Parent bin: RNA processing > pre-mRNA splicing > U2-type-intron-specific major spliceosome > U4/U6 U5 small nuclear ribonucleoprotein particle (snRNP)

Genes assigned to this bin (1):
- MCO14G256
